One subsystem of EMBL GEMs Photobacterium profundum SS9, a genome-scale metabolic model of Photobacterium profundum SS9: 208 reactions and 12 genes (part 1 of 2).
The model file names no subsystems; reactions are grouped by the subsystem or pathway that their identifiers have in BiGG, VMH, KEGG or MetaCyc, so a group may be only a fragment of its pathway.

- (S)-Propane-1,2-diol [extracellular space] <-> (S)-Propane-1,2-diol [periplasm]. (S)-Propane-1,2-diol transport via diffusion (extracellular to periplasm), encoded by WP_011217373.1 or WP_011218829.1 or WP_011219436.1 or WP_041393974.1 or WP_041395366.1.
- 2',3'-Cyclic AMP [extracellular space] <-> 2',3'-Cyclic AMP [periplasm]. 23cAMP transport via diffusion (extracellular to periplasm), encoded by WP_011217373.1 or WP_011218829.1 or WP_011219436.1 or WP_041393974.1 or WP_041395366.1.
- 2',3'-Cyclic CMP [extracellular space] <-> 2',3'-Cyclic CMP [periplasm]. 23cCMP transport via diffusion (extracellular to periplasm), encoded by WP_011217373.1 or WP_011218829.1 or WP_011219436.1 or WP_041393974.1 or WP_041395366.1.
- 2',3'-Cyclic GMP [extracellular space] <-> 2',3'-Cyclic GMP [periplasm]. 23cGMP transport via diffusion (extracellular to periplasm), encoded by WP_011217373.1 or WP_011218829.1 or WP_011219436.1 or WP_041393974.1 or WP_041395366.1.
- 2',3'-Cyclic UMP [extracellular space] <-> 2',3'-Cyclic UMP [periplasm]. 23cUMP transport via diffusion (extracellular to periplasm), encoded by WP_011217373.1 or WP_011218829.1 or WP_011219436.1 or WP_041393974.1 or WP_041395366.1.
- 2,3-diaminopropionate [extracellular space] <-> 2,3-diaminopropionate [periplasm]. 2,3-diaminopropionate transport via diffusion, encoded by WP_011217373.1 or WP_011218829.1 or WP_011219436.1 or WP_041393974.1 or WP_041395366.1.
- 3,4-Dihydroxyphenylacetaldehyde [extracellular space] <-> 3,4-Dihydroxyphenylacetaldehyde [periplasm]. Dihydroxyphenylacetaldehyde transport via diffusion (extracellular to periplasm), encoded by WP_011217373.1 or WP_011218829.1 or WP_011219436.1 or WP_041393974.1 or WP_041395366.1.
- 3'-AMP [extracellular space] <-> 3'-AMP [periplasm]. 3AMP transport via diffusion (extracellular to periplasm), encoded by WP_011217373.1 or WP_011218829.1 or WP_011219436.1 or WP_041393974.1 or WP_041395366.1.
- 3'-cmp [extracellular space] <-> 3'-cmp [periplasm]. 3CMP transport via diffusion (extracellular to periplasm), encoded by WP_011217373.1 or WP_011218829.1 or WP_011219436.1 or WP_041393974.1 or WP_041395366.1.
- 3'-GMP [extracellular space] <-> 3'-GMP [periplasm]. 3GMP transport via diffusion (extracellular to periplasm), encoded by WP_011217373.1 or WP_011218829.1 or WP_011219436.1 or WP_041393974.1 or WP_041395366.1.
- 3 Hydroxyphenylacetic acid [extracellular space] <-> 3 Hydroxyphenylacetic acid [periplasm]. 3 hydroxyphenylacetic acid transport via diffusion extracellular to periplasm, encoded by WP_011217373.1 or WP_011218829.1 or WP_011219436.1 or WP_011220545.1 or WP_041393974.1 or WP_041395366.1 or WP_041395823.1.
- L-alanine-D-glutamate-meso-2,6-diaminoheptanedioate [extracellular space] <-> L-alanine-D-glutamate-meso-2,6-diaminoheptanedioate [periplasm]. LalaDgluMdap (tripeptide) transport via diffusion (extracellular to periplasm), encoded by WP_011217373.1 or WP_011218829.1 or WP_011219436.1 or WP_041393974.1 or WP_041395366.1.
- 3'-UMP [extracellular space] <-> 3'-UMP [periplasm]. 3UMP transport via diffusion (extracellular to periplasm), encoded by WP_011217373.1 or WP_011218829.1 or WP_011219436.1 or WP_041393974.1 or WP_041395366.1.
- 4-Hydroxyphenylacetaldehyde [extracellular space] <-> 4-Hydroxyphenylacetaldehyde [periplasm]. 4-hydroxyphenylacetaldehyde transport via diffusion (extracellular to periplasm), encoded by WP_011217373.1 or WP_011218829.1 or WP_011219436.1 or WP_041393974.1 or WP_041395366.1.
- L-alanine-D-glutamate-meso-2,6-diaminoheptanedioate-D-alanine [extracellular space] <-> L-alanine-D-glutamate-meso-2,6-diaminoheptanedioate-D-alanine [periplasm]. LalaDgluMdapDala (pentapeptide) transport via diffusion (extracellular to periplasm), encoded by WP_011217373.1 or WP_011218829.1 or WP_011219436.1 or WP_041393974.1 or WP_041395366.1.
- 4-Aminobutanoate [extracellular space] <-> 4-Aminobutanoate [periplasm]. 4-aminobutyrate transport via diffusion (extracellular to periplasm), encoded by WP_011217373.1 or WP_011218829.1 or WP_011219436.1 or WP_041393974.1 or WP_041395366.1.
- Acetaldehyde [extracellular space] <-> Acetaldehyde [periplasm]. Acetaldehyde transport via diffusion (extracellular to periplasm), encoded by WP_011217373.1 or WP_011218829.1 or WP_011219436.1 or WP_041393974.1 or WP_041395366.1.
- N-Acetyl-D-galactosamine 1-phosphate [extracellular space] <-> N-Acetyl-D-galactosamine 1-phosphate [periplasm]. N-acetyl-D-galactosamine 1-phosphate transport via diffusion (extracellular to periplasm), encoded by WP_011217373.1 or WP_011218829.1 or WP_011219436.1 or WP_041393974.1 or WP_041395366.1.
- N-Acetyl-D-glucosamine 1-phosphate [extracellular space] <-> N-Acetyl-D-glucosamine 1-phosphate [periplasm]. N-acetyl-D-glucosamine 1-phosphate transport via diffusion (extracellular to periplasm), encoded by WP_011217373.1 or WP_011218829.1 or WP_011219436.1 or WP_041393974.1 or WP_041395366.1.
- N-Acetyl-D-glucosamine [extracellular space] <-> N-Acetyl-D-glucosamine [periplasm]. N-Acetyl-D-glucosamine transport via diffusion (extracellular to periplasm), encoded by WP_011217373.1 or WP_011218829.1 or WP_011219436.1 or WP_041393974.1 or WP_041395366.1.
- O-Acetyl-L-serine [extracellular space] <-> O-Acetyl-L-serine [periplasm]. O-Acetyl-L-serine transport via diffusion (extracellular to periplasm), encoded by WP_011217373.1 or WP_011218829.1 or WP_011219436.1 or WP_041393974.1 or WP_041395366.1.
- Acetate [extracellular space] <-> Acetate [periplasm]. Acetate transport via diffusion (extracellular to periplasm), encoded by WP_011216855.1 or WP_011216893.1 or WP_011217373.1 or WP_011218829.1 or WP_011219436.1 or WP_041393974.1 or WP_041395366.1.
- Adenine [extracellular space] <-> Adenine [periplasm]. Adenine transport via diffusion (extracellular to periplasm), encoded by WP_011217373.1 or WP_011218829.1 or WP_011219436.1 or WP_041393974.1 or WP_041395366.1.
- Agmatine [extracellular space] <-> Agmatine [periplasm]. Agmatine transport via diffusion (extracellular to periplasm), encoded by WP_011217373.1 or WP_011218829.1 or WP_011219436.1 or WP_041393974.1 or WP_041395366.1.
- D-Alanyl-D-alanine [extracellular space] <-> D-Alanyl-D-alanine [periplasm]. D-alanyl-D-alanine (DalaDala) transport via diffusion (extracellular to periplasm), encoded by WP_011217373.1 or WP_011218829.1 or WP_011219436.1 or WP_041393974.1 or WP_041395366.1.
- L-Alanine [extracellular space] <-> L-Alanine [periplasm]. L-alanine transport via diffusion (extracellular to periplasm), encoded by WP_011217373.1 or WP_011218829.1 or WP_011219436.1 or WP_041393974.1 or WP_041395366.1.
- AMP [extracellular space] <-> AMP [periplasm]. AMP transport via diffusion (extracellular to periplasm), encoded by WP_011217373.1 or WP_011218829.1 or WP_011219436.1 or WP_041393974.1 or WP_041395366.1.
- N-Acetyl-D-glucosamine(anhydrous)N-Acetylmuramic acid [extracellular space] <-> N-Acetyl-D-glucosamine(anhydrous)N-Acetylmuramic acid [periplasm]. GlcNAc-anhMurNAc transport via diffusion (extracellular to periplasm), encoded by WP_011217373.1 or WP_011218829.1 or WP_011219436.1 or WP_041393974.1 or WP_041395366.1.
- L-Arabinose [extracellular space] <-> L-Arabinose [periplasm]. L-arabinose transport via diffusion (extracellular to periplasm), encoded by WP_011217373.1 or WP_011218829.1 or WP_011219436.1 or WP_041393974.1 or WP_041395366.1.
- Arbutin [extracellular space] -> Arbutin [periplasm]. Arbutin transport via diffusion (extracellular to periplasm), encoded by WP_011217373.1 or WP_011218829.1 or WP_011219436.1 or WP_041393974.1 or WP_041395366.1.
- L-Arginine [extracellular space] <-> L-Arginine [periplasm]. L-arginine transport via diffusion (extracellular to periplasm), encoded by WP_011217373.1 or WP_011218829.1 or WP_011219436.1 or WP_041393974.1 or WP_041395366.1.
- L-Ascorbate [extracellular space] <-> L-Ascorbate [periplasm]. L-ascorbate transport via diffusion (extracellular to periplasm), encoded by WP_011217373.1 or WP_011218829.1 or WP_011219436.1 or WP_041393974.1 or WP_041395366.1.
- L-Asparagine [extracellular space] <-> L-Asparagine [periplasm]. L-asparagine transport via diffusion (extracellular to periplasm), encoded by WP_011217373.1 or WP_011218829.1 or WP_011219436.1 or WP_041393974.1 or WP_041395366.1.
- Arsenite [extracellular space] <-> Arsenite [periplasm]. Arsenite transport via diffusion (extracellular to periplasm), encoded by WP_011217373.1 or WP_011218829.1 or WP_011219436.1 or WP_041393974.1 or WP_041395366.1.
- L-Aspartate [extracellular space] <-> L-Aspartate [periplasm]. L-aspartate transport via diffusion (extracellular to periplasm), encoded by WP_011217373.1 or WP_011218829.1 or WP_011219436.1 or WP_041393974.1 or WP_041395366.1.
- Butyrate (n-C4:0) [extracellular space] <-> Butyrate (n-C4:0) [periplasm]. Butyrate transport via diffusion (extracellular to periplasm), encoded by WP_011216855.1 or WP_011216893.1 or WP_011217373.1 or WP_011218829.1 or WP_011219436.1 or WP_041393974.1 or WP_041395366.1.
- Calcium [extracellular space] <-> Calcium [periplasm]. Calcium (Ca+2) transport via diffusion (extracellular to periplasm) (EC 3.6.3.8), encoded by WP_011216855.1 or WP_011216893.1 or WP_011217373.1 or WP_011218829.1 or WP_011219436.1 or WP_041393974.1 or WP_041395366.1.
- Cadmium [extracellular space] <-> Cadmium [periplasm]. Cadmium (Cd+2) transport via diffusion (extracellular to periplasm), encoded by WP_011216855.1 or WP_011216893.1 or WP_011217373.1 or WP_011218829.1 or WP_011219436.1 or WP_041393974.1 or WP_041395366.1.
- Cys-Gly [extracellular space] <-> Cys-Gly [periplasm]. L-Cysteinylglycine transport via diffusion (extracellular to periplasm), encoded by WP_011217373.1 or WP_011218829.1 or WP_011219436.1 or WP_041393974.1 or WP_041395366.1.
- Choline [extracellular space] <-> Choline [periplasm]. Choline transport via diffusion (extracellular to periplasm), encoded by WP_011217373.1 or WP_011218829.1 or WP_011219436.1 or WP_041393974.1 or WP_041395366.1.
- N,N'-diacetylchitobiose [extracellular space] <-> N,N'-diacetylchitobiose [periplasm]. Chitobiose transport via diffusion (extracellular to periplasm), encoded by WP_011217373.1 or WP_011218829.1 or WP_011219436.1 or WP_041393974.1 or WP_041395366.1.
- Chloride [extracellular space] <-> Chloride [periplasm]. Chloride (Cl-1) transport via diffusion (extracellular to periplasm), encoded by WP_011216855.1 or WP_011216893.1 or WP_011217373.1 or WP_011218829.1 or WP_011219436.1 or WP_041393974.1 or WP_041395366.1.
- CMP [extracellular space] <-> CMP [periplasm]. CMP transport via diffusion (extracellular to periplasm), encoded by WP_011217373.1 or WP_011218829.1 or WP_011219436.1 or WP_041393974.1 or WP_041395366.1.
- Chloramphenicol [extracellular space] <-> Chloramphenicol [periplasm]. Chloramphenicol transport via diffusion (extracellular to periplasm), encoded by WP_011217373.1 or WP_011218829.1 or WP_011219436.1 or WP_041393974.1 or WP_041395366.1.
- CO2 [extracellular space] <-> CO2 [periplasm]. CO2 transport via diffusion (extracellular to periplasm), encoded by WP_011216855.1 or WP_011216893.1 or WP_011217373.1 or WP_011218829.1 or WP_011219436.1 or WP_041393974.1 or WP_041395366.1.
- Co2+ [extracellular space] <-> Co2+ [periplasm]. Cobalt (Co+2) transport via diffusion (extracellular to periplasm), encoded by WP_011216855.1 or WP_011216893.1 or WP_011217373.1 or WP_011218829.1 or WP_011219436.1 or WP_041393974.1 or WP_041395366.1.
- Cytosine [extracellular space] <-> Cytosine [periplasm]. Cytosine transport via diffusion (extracellular to periplasm), encoded by WP_011217373.1 or WP_011218829.1 or WP_011219436.1 or WP_041393974.1 or WP_041395366.1.
- Cu2+ [extracellular space] <-> Cu2+ [periplasm]. Copper (Cu+2) transport via diffusion (extracellular to periplasm), encoded by WP_011216855.1 or WP_011216893.1 or WP_011217373.1 or WP_011218829.1 or WP_011219436.1 or WP_041393974.1 or WP_041395366.1.
- Cu+ [extracellular space] <-> Cu+ [periplasm]. Copper (Cu+1) transport via diffusion (extracellular to periplasm), encoded by WP_011216855.1 or WP_011216893.1 or WP_011217373.1 or WP_011218829.1 or WP_011219436.1 or WP_041393974.1 or WP_041395366.1.
- Hydrogen cyanide [extracellular space] <-> Hydrogen cyanide [periplasm]. Cyanide transport via diffusion (extracellular to periplasm), encoded by WP_011217373.1 or WP_011218829.1 or WP_011219436.1 or WP_041393974.1 or WP_041395366.1.
- L-Cysteine [extracellular space] <-> L-Cysteine [periplasm]. L-cysteine transport via diffusion (extracellular to periplasm), encoded by WP_011217373.1 or WP_011218829.1 or WP_011219436.1 or WP_041393974.1 or WP_041395366.1.
- Cytidine [extracellular space] <-> Cytidine [periplasm]. Cytidine transport via diffusion (extracellular to periplasm), encoded by WP_011217373.1 or WP_011218829.1 or WP_011219436.1 or WP_041393974.1 or WP_041395366.1.
- D-Alanine [extracellular space] <-> D-Alanine [periplasm]. D-Alanine transport via diffusion (extracellular to periplasm), encoded by WP_011217373.1 or WP_011218829.1 or WP_011219436.1 or WP_041393974.1 or WP_041395366.1.
- DAMP [extracellular space] <-> DAMP [periplasm]. DAMP transport via diffusion (extracellular to periplasm), encoded by WP_011217373.1 or WP_011218829.1 or WP_011219436.1 or WP_041393974.1 or WP_041395366.1.
- D Arabinose [extracellular space] <-> D Arabinose [periplasm]. D-arabinose transport via diffusion (extracellular to periplasm), encoded by WP_011217373.1 or WP_011218829.1 or WP_011219436.1 or WP_011220545.1 or WP_041393974.1 or WP_041395366.1 or WP_041395823.1.
- Decanoate (n-C10:0) [extracellular space] <-> Decanoate (n-C10:0) [periplasm]. Decanoate transport via diffusion (extracellular to periplasm), encoded by WP_011217373.1 or WP_011218829.1 or WP_011219436.1 or WP_041393974.1 or WP_041395366.1.
- DCMP [extracellular space] <-> DCMP [periplasm]. DCMP transport via diffusion (extracellular to periplasm), encoded by WP_011217373.1 or WP_011218829.1 or WP_011219436.1 or WP_041393974.1 or WP_041395366.1.
- DGMP [extracellular space] <-> DGMP [periplasm]. DGMP transport via diffusion (extracellular to periplasm), encoded by WP_011217373.1 or WP_011218829.1 or WP_011219436.1 or WP_041393974.1 or WP_041395366.1.
- Deoxyguanosine [extracellular space] <-> Deoxyguanosine [periplasm]. Deoxyguanosine transport via diffusion (extracellular to periplasm), encoded by WP_011217373.1 or WP_011218829.1 or WP_011219436.1 or WP_041393974.1 or WP_041395366.1.
- Dihydroxyacetone [extracellular space] <-> Dihydroxyacetone [periplasm]. Dihydroxyacetone transport via diffusion (extracellular to periplasm), encoded by WP_011217373.1 or WP_011218829.1 or WP_011219436.1 or WP_041393974.1 or WP_041395366.1.
- DIMP [extracellular space] <-> DIMP [periplasm]. DIMP transport via diffusion (extracellular to periplasm), encoded by WP_011217373.1 or WP_011218829.1 or WP_011219436.1 or WP_041393974.1 or WP_041395366.1.
- Deoxyinosine [extracellular space] <-> Deoxyinosine [periplasm]. Deoxyinosine transport via diffusion (extracellular to periplasm), encoded by WP_011217373.1 or WP_011218829.1 or WP_011219436.1 or WP_041393974.1 or WP_041395366.1.
- D-Lactate [extracellular space] <-> D-Lactate [periplasm]. D-lactate transport via diffusion (extracellular to periplasm), encoded by WP_011217373.1 or WP_011218829.1 or WP_011219436.1 or WP_041393974.1 or WP_041395366.1.
- Dimethyl sulfoxide [extracellular space] <-> Dimethyl sulfoxide [periplasm]. Dimethyl sulfoxide transport via diffusion (extracellular to periplasm), encoded by WP_011217373.1 or WP_011218829.1 or WP_011219436.1 or WP_041393974.1 or WP_041395366.1.
- Dimethyl sulfide [extracellular space] <-> Dimethyl sulfide [periplasm]. Dimethyl sulfide transport via diffusion (extracellular to periplasm), encoded by WP_011217373.1 or WP_011218829.1 or WP_011219436.1 or WP_041393974.1 or WP_041395366.1.
- Dopamine [extracellular space] <-> Dopamine [periplasm]. Dopamine transport via diffusion (extracellular to periplasm), encoded by WP_011217373.1 or WP_011218829.1 or WP_011219436.1 or WP_041393974.1 or WP_041395366.1.
- Doxorubicin [extracellular space] <-> Doxorubicin [periplasm]. Doxorubicin transport via diffusion (extracellular to periplasm), encoded by WP_011217373.1 or WP_011218829.1 or WP_011219436.1 or WP_041393974.1 or WP_041395366.1.
- DTMP [extracellular space] <-> DTMP [periplasm]. DTMP transport via diffusion (extracellular to periplasm), encoded by WP_011217373.1 or WP_011218829.1 or WP_011219436.1 or WP_041393974.1 or WP_041395366.1.
- DUMP [extracellular space] <-> DUMP [periplasm]. DUMP transport via diffusion (extracellular to periplasm), encoded by WP_011217373.1 or WP_011218829.1 or WP_011219436.1 or WP_041393974.1 or WP_041395366.1.
- Ethanolamine [extracellular space] <-> Ethanolamine [periplasm]. Ethanolamine transport via diffusion (extracellular), encoded by WP_011217373.1 or WP_011218829.1 or WP_011219436.1 or WP_041393974.1 or WP_041395366.1.
- Ethanol [extracellular space] <-> Ethanol [periplasm]. Ethanol transport via diffusion (extracellular to periplasm), encoded by WP_011216855.1 or WP_011216893.1 or WP_011217373.1 or WP_011218829.1 or WP_011219436.1 or WP_041393974.1 or WP_041395366.1.
- D-Fructose 6-phosphate [extracellular space] <-> D-Fructose 6-phosphate [periplasm]. Fructose 6-phosphate transport via diffusion (extracellular to periplasm), encoded by WP_011217373.1 or WP_011218829.1 or WP_011219436.1 or WP_041393974.1 or WP_041395366.1.
- Formaldehyde [extracellular space] <-> Formaldehyde [periplasm]. Formaldehyde transport via diffusion (extracellular to periplasm), encoded by WP_011217373.1 or WP_011218829.1 or WP_011219436.1 or WP_041393974.1 or WP_041395366.1.
- Fe2+ [extracellular space] <-> Fe2+ [periplasm]. Iron (II) transport via diffusion (extracellular to periplasm), encoded by WP_011216855.1 or WP_011216893.1 or WP_011217373.1 or WP_011218829.1 or WP_011219436.1 or WP_041393974.1 or WP_041395366.1.
- Fe3+ [extracellular space] <-> Fe3+ [periplasm]. Iron (III) transport via diffusion (extracellular to periplasm), encoded by WP_011216855.1 or WP_011216893.1 or WP_011217373.1 or WP_011218829.1 or WP_011219436.1 or WP_041393974.1 or WP_041395366.1.
- Formamide [extracellular space] <-> Formamide [periplasm]. Formamide transport via diffusion extracellular to periplasm, encoded by WP_011217373.1 or WP_011218829.1 or WP_011219436.1 or WP_041393974.1 or WP_041395366.1 or WP_041395823.1.
- Formate [extracellular space] <-> Formate [periplasm]. Formate transport via diffusion (extracellular to periplasm), encoded by WP_011216855.1 or WP_011216893.1 or WP_011217373.1 or WP_011218829.1 or WP_011219436.1 or WP_041393974.1 or WP_041395366.1.
- D-Fructose [extracellular space] <-> D-Fructose [periplasm]. D-fructose transport via diffusion (extracellular to periplasm), encoded by WP_011217373.1 or WP_011218829.1 or WP_011219436.1 or WP_041393974.1 or WP_041395366.1.
- D-Fructuronate [extracellular space] <-> D-Fructuronate [periplasm]. D-fructuronate transport via diffusion (extracellular), encoded by WP_011217373.1 or WP_011218829.1 or WP_011219436.1 or WP_041393974.1 or WP_041395366.1.
- Fumarate [extracellular space] <-> Fumarate [periplasm]. Fumarate transport via diffusion (extracellular to periplasm), encoded by WP_011217373.1 or WP_011218829.1 or WP_011219436.1 or WP_041393974.1 or WP_041395366.1.
- Fusidic acid [extracellular space] <-> Fusidic acid [periplasm]. Fusidic acid transport via diffusion (extracellular to periplasm), encoded by WP_011217373.1 or WP_011218829.1 or WP_011219436.1 or WP_041393974.1 or WP_041395366.1.
- D-Glucose 1-phosphate [extracellular space] <-> D-Glucose 1-phosphate [periplasm]. D-glucose 1-phosphate transport via diffusion, encoded by WP_011217373.1 or WP_011218829.1 or WP_011219436.1 or WP_041393974.1 or WP_041395366.1.
- Sn-Glycero-3-phosphocholine [extracellular space] <-> Sn-Glycero-3-phosphocholine [periplasm]. Glycero-3-phosphocholine transport via diffusion (extracellular to periplasm), encoded by WP_011217373.1 or WP_011218829.1 or WP_011219436.1 or WP_041393974.1 or WP_041395366.1.
- Sn-Glycero-3-phosphoethanolamine [extracellular space] <-> Sn-Glycero-3-phosphoethanolamine [periplasm]. Glycero-3-phosphoethanolamine transport via diffusion (extracellular to periplasm), encoded by WP_011217373.1 or WP_011218829.1 or WP_011219436.1 or WP_041393974.1 or WP_041395366.1.
- Glycerophosphoglycerol [extracellular space] <-> Glycerophosphoglycerol [periplasm]. Glycerophoglycerol transport via diffusion (extracellular to periplasm), encoded by WP_011217373.1 or WP_011218829.1 or WP_011219436.1 or WP_041393974.1 or WP_041395366.1.
- Sn-Glycero-3-phospho-1-inositol [extracellular space] <-> Sn-Glycero-3-phospho-1-inositol [periplasm]. Glycero-3-phospho-1-inositol transport via diffusion (extracellular to periplasm), encoded by WP_011217373.1 or WP_011218829.1 or WP_011219436.1 or WP_041393974.1 or WP_041395366.1.
- Glycerophosphoserine [extracellular space] <-> Glycerophosphoserine [periplasm]. Glycerophosphserine transport via diffusion (extracellular to periplasm), encoded by WP_011217373.1 or WP_011218829.1 or WP_011219436.1 or WP_041393974.1 or WP_041395366.1.
- D-Glucose 6-phosphate [extracellular space] <-> D-Glucose 6-phosphate [periplasm]. Glucose 6-phosphate transport via diffusion (extracellular to periplasm), encoded by WP_011217373.1 or WP_011218829.1 or WP_011219436.1 or WP_041393974.1 or WP_041395366.1.
- Alpha-D-Galactose 1-phosphate [extracellular space] <-> Alpha-D-Galactose 1-phosphate [periplasm]. D-galactose 1-phosphate transport via diffusion (extracellular to periplasm), encoded by WP_011217373.1 or WP_011218829.1 or WP_011219436.1 or WP_041393974.1 or WP_041395366.1.
- Beta D-Galactose [extracellular space] <-> Beta D-Galactose [periplasm]. Beta D-galactose transport via diffusion (extracellular to periplasm), encoded by WP_011217373.1 or WP_011218829.1 or WP_011219436.1 or WP_041393974.1 or WP_041395366.1.
- D-Galactose [extracellular space] <-> D-Galactose [periplasm]. D-galactose transport via diffusion (extracellular to periplasm), encoded by WP_011217373.1 or WP_011218829.1 or WP_011219436.1 or WP_041393974.1 or WP_041395366.1.
- D-Galacturonate [extracellular space] <-> D-Galacturonate [periplasm]. D-galacturonate transport via diffusion (extracellular to periplasm), encoded by WP_011216855.1 or WP_011216893.1 or WP_011217373.1 or WP_011218829.1 or WP_011219436.1 or WP_041393974.1 or WP_041395366.1.
- D-Glucosamine 6-phosphate [extracellular space] <-> D-Glucosamine 6-phosphate [periplasm]. D-glucosamine 6-phosphate transport via diffusion (extracellular to periplasm), encoded by WP_011217373.1 or WP_011218829.1 or WP_011219436.1 or WP_041393974.1 or WP_041395366.1.
- GDP [extracellular space] <-> GDP [periplasm]. GDP transport via diffusion (extracellular to periplasm), encoded by WP_011217373.1 or WP_011218829.1 or WP_011219436.1 or WP_041393974.1 or WP_041395366.1.
- D-Gluconate [extracellular space] <-> D-Gluconate [periplasm]. D-gluconate transport via diffusion (extracellular to periplasm), encoded by WP_011217373.1 or WP_011218829.1 or WP_011219436.1 or WP_041393974.1 or WP_041395366.1.
- D-Glucose [extracellular space] <-> D-Glucose [periplasm]. Glucose transport via diffusion (extracellular to periplasm), encoded by WP_011217373.1 or WP_011218829.1 or WP_011218931.1 or WP_011219436.1 or WP_041393974.1 or WP_041395366.1.
- D-Glucuronate 1-phosphate [extracellular space] <-> D-Glucuronate 1-phosphate [periplasm]. D-glucuronate 1-phosphate transport via diffusion (extracellular to periplasm), encoded by WP_011217373.1 or WP_011218829.1 or WP_011219436.1 or WP_041393974.1 or WP_041395366.1.
- D-Glucuronate [extracellular space] <-> D-Glucuronate [periplasm]. D-glucuronat transport via diffusion (extracellular to periplasm), encoded by WP_011216855.1 or WP_011216893.1 or WP_011217373.1 or WP_011218829.1 or WP_011219436.1 or WP_041393974.1 or WP_041395366.1.
- L-Glutamine [extracellular space] <-> L-Glutamine [periplasm]. L-glutamine transport via diffusion (extracellular to periplasm), encoded by WP_011217373.1 or WP_011218829.1 or WP_011219436.1 or WP_041393974.1 or WP_041395366.1.
- L-Glutamate [extracellular space] <-> L-Glutamate [periplasm]. L-glutamate transport via diffusion (extracellular to periplasm), encoded by WP_011217373.1 or WP_011218829.1 or WP_011219436.1 or WP_041393974.1 or WP_041395366.1.
- D-Glyceraldehyde [extracellular space] <-> D-Glyceraldehyde [periplasm]. Glyceraldehyde transport via diffusion (extracellular to periplasm), encoded by WP_011217373.1 or WP_011218829.1 or WP_011219436.1 or WP_041393974.1 or WP_041395366.1.
- Glycine betaine [extracellular space] <-> Glycine betaine [periplasm]. Glycine betaine transport via diffusion (extracellular to periplasm), encoded by WP_011217373.1 or WP_011218829.1 or WP_011219436.1 or WP_041393974.1 or WP_041395366.1.
- Glycerol 2-phosphate [extracellular space] <-> Glycerol 2-phosphate [periplasm]. Glycerol-2-phosphate transport via diffusion (extracellular to periplasm), encoded by WP_011217373.1 or WP_011218829.1 or WP_011219436.1 or WP_041393974.1 or WP_041395366.1.

Subsystem: Transport, Outer Membrane Porin